Pathway: Benzoate degradation - Tatumella sp. TA1
KEGG pathway tatu00362
Organism: Tatumella sp. TA1 (Prokaryotes > Bacteria > Enterobacteria > Tatumella)
The steps and any description are KEGG's general ones. This genome's genes are matched to them by orthology.
Only part of this genome's gene assignments is listed here.
Class: Metabolism > Xenobiotics biodegradation and metabolism

Reactions
  Cyclohexane-1-carboxylate => trans-4-Hydroxycyclohexanecarboxylate. Cyclohexane-1-carboxylate + 2 Reduced ferredoxin + Oxygen + 2 H+ <=> trans-4-Hydroxycyclohexanecarboxylate + 2 Oxidized ferredoxin + H2O (R13327, EC 1.14.15.40). Catalysed by ferredoxin, 2Fe-2S: fdx (EFZ10_10460).
  2-Hydroxymuconate <=> gamma-Oxalocrotonate (R03966, EC 5.3.2.6). Catalysed by 4-oxalocrotonate tautomerase: pptA (EFZ10_00075).
  (S)-3-Hydroxybutanoyl-CoA => Acetoacetyl-CoA. (S)-3-Hydroxybutanoyl-CoA + NADP+ <=> Acetoacetyl-CoA + NADPH + H+ (R01976, EC 1.1.1.157). Catalysed by 3-hydroxybutyryl-CoA dehydrogenase: EFZ10_15615.
